One subsystem of EMBL GEMs Isosphaera pallida ATCC 43644, a genome-scale metabolic model of Isosphaera pallida ATCC 43644: 30 reactions and 24 genes.
The model file names no subsystems; reactions are grouped by the subsystem or pathway that their identifiers have in BiGG, VMH, KEGG or MetaCyc, so a group may be only a fragment of its pathway.

1. Acetylornithine deacetylase, EC 3.5.1.16
   N2-Acetyl-L-ornithine + H2O => Acetate + Ornithine  (cytosol)
   Genes: WP_013564783.1

2. Ornithine carbamoyltransferase, EC 2.1.3.3
   Carbamoyl phosphate + Ornithine <=> L-Citrulline + H+ + Phosphate  (cytosol)
   Genes: WP_013563533.1

3. Argininosuccinate synthase, EC 6.3.4.5
   L-Aspartate + ATP + L-Citrulline => AMP + N(omega)-(L-Arginino)succinate + H+ + Diphosphate  (cytosol)
   Genes: WP_013565762.1

4. Argininosuccinate lyase, EC 4.3.2.1
   N(omega)-(L-Arginino)succinate <=> L-Arginine + Fumarate  (cytosol)
   Genes: WP_013564017.1

5. Arginine decarboxylase, EC 4.1.1.19
   L-Arginine + H+ => Agmatine + CO2  (cytosol)
   Genes: WP_013566141.1

6. Acetylornithine transaminase, EC 2.6.1.11
   N2-Acetyl-L-ornithine + 2-Oxoglutarate <=> N-Acetyl-L-glutamate 5-semialdehyde + L-Glutamate  (cytosol)
   Genes: WP_013563534.1

7. N-acetyl-g-glutamyl-phosphate reductase, EC 1.2.1.38
   N-Acetyl-L-glutamate 5-semialdehyde + NADP+ + Phosphate <=> N-Acetyl-L-glutamyl 5-phosphate + H+ + NADPH  (cytosol)
   Genes: WP_013565580.1

8. N-acetylornithine deacetylase
   N-Acetyl-L-glutamate 5-semialdehyde + H2O => Acetate + L-Glutamate 5-semialdehyde  (cytosol)
   Genes: WP_013564783.1

9. L-glutamate 5-semialdehyde dehydratase (spontaneous)
   L-Glutamate 5-semialdehyde => 1-Pyrroline-5-carboxylate + H+ + H2O  (cytosol)
   Genes: none (spontaneous)

10. 1-pyrroline-5-carboxylate dehydrogenase, EC 1.5.1.12
   1-Pyrroline-5-carboxylate + 2 H2O + NAD+ => L-Glutamate + H+ + NADH  (cytosol)
   Genes: WP_013563009.1

11. N-acetylglutamate synthase, EC 2.3.1.1
   Acetyl-CoA + L-Glutamate => N-Acetyl-L-glutamate + CoA + H+  (cytosol)
   Genes: WP_013566334.1 or WP_081459153.1

12. Acetylglutamate kinase, EC 2.7.2.8
   N-Acetyl-L-glutamate + ATP => N-Acetyl-L-glutamyl 5-phosphate + ADP  (cytosol)
   Genes: WP_013563535.1

13. Glutamate 5-kinase, EC 2.7.2.11
   ATP + L-Glutamate => ADP + L-Glutamate 5-phosphate  (cytosol)
   Genes: WP_013563291.1 or WP_013564931.1

14. Glutamate-5-semialdehyde dehydrogenase, EC 1.2.1.41
   L-Glutamate 5-phosphate + H+ + NADPH => L-Glutamate 5-semialdehyde + NADP+ + Phosphate  (cytosol)
   Genes: WP_013566405.1

15. Glutamate 5 semialdehyde dehydrogenase, EC 1.2.1.41
   L-Glutamate 5-phosphate + H+ + NADH => L-Glutamate 5-semialdehyde + NAD+ + Phosphate  (cytosol)
   Genes: WP_013566405.1

16. Pyrroline-5-carboxylate reductase, EC 1.5.1.2
   1-Pyrroline-5-carboxylate + 2 H+ + NADPH => NADP+ + L-Proline  (cytosol)
   Genes: WP_013564975.1

17. Proline dehydrogenase, EC 1.5.99.8
   FAD + L-Proline => 1-Pyrroline-5-carboxylate + FADH2 + H+  (cytosol)
   Genes: WP_013563009.1

18. Pyrroline-5-carboxylate reductase(nadh), EC 1.5.99.8
   1-Pyrroline-5-carboxylate + 2 H+ + NADH => NAD+ + L-Proline  (cytosol)
   Genes: WP_013564975.1

19. Adenosylmethionine decarboxylase, EC 4.1.1.50
   S-Adenosyl-L-methionine + H+ => S-Adenosylmethioninamine + CO2  (cytosol)

20. Spermidine synthase, EC 2.5.1.16
   S-Adenosylmethioninamine + Putrescine => 5-Methylthioadenosine + H+ + Spermidine  (cytosol)
   Genes: WP_013564558.1

21. 5  methylthioadenosine phosphorylase, EC 2.4.2.28
   5-Methylthioadenosine + Phosphate => Adenine + 5-Methylthio-5-deoxy-D-ribose 1-phosphate  (cytosol)

22. 5-methylthioribose-1-phosphate isomerase, EC 5.3.1.23
   5-Methylthio-5-deoxy-D-ribose 1-phosphate <=> 5-Methylthio-5-deoxy-D-ribulose 1-phosphate  (cytosol)
   Genes: WP_013564318.1

23. 5-Methylthio-5-deoxy-D-ribulose 1-phosphate dehydratase, EC 4.2.1.109
   5-Methylthio-5-deoxy-D-ribulose 1-phosphate => H2O + 2,3-diketo-5-methylthio-1-phosphopentane  (cytosol)

24. 2,3-diketo-5-methylthio-1-phosphopentane degradation reaction
   3 H2O + 2 NAD+ + 2,3-diketo-5-methylthio-1-phosphopentane => Formate + 4 H+ + 2 NADH + Phosphate + 2-keto-4-methylthiobutyrate  (cytosol)

25. Carbamoyl-phosphate synthase (glutamine-hydrolysing), EC 6.3.5.5
   2 ATP + L-Glutamine + H2O + Bicarbonate => 2 ADP + Carbamoyl phosphate + L-Glutamate + 2 H+ + Phosphate  (cytosol)
   Genes: WP_013562892.1 or (WP_013562892.1 and WP_013566203.1)

26. Putrescine Transaminase, EC 2.6.1.82
   2-Oxoglutarate + Putrescine => 4-Aminobutanal + L-Glutamate  (cytosol)

27. Aminobutyraldehyde dehydrogenase, EC 1.2.1.3
   4-Aminobutanal + H2O + NAD+ => 4-Aminobutanoate + 2 H+ + NADH  (cytosol)
   Genes: WP_013563307.1 or WP_013563558.1

28. 4-aminobutyrate transaminase, EC 2.6.1.19
   4-Aminobutanoate + 2-Oxoglutarate => L-Glutamate + Succinic semialdehyde  (cytosol)
   Genes: WP_013563534.1 or WP_013565210.1 or WP_013565769.1

29. Succinate-semialdehyde dehydrogenase (NAD), EC 1.2.1.24
   H2O + NAD+ + Succinic semialdehyde => 2 H+ + NADH + Succinate  (cytosol)
   Genes: WP_013563558.1 or WP_013565738.1

30. Succinate-semialdehyde dehydrogenase (NADP), EC 1.2.1.79
   H2O + NADP+ + Succinic semialdehyde => 2 H+ + NADPH + Succinate  (cytosol)
   Genes: WP_013563558.1 or WP_013565738.1

Genes: WP_013563534.1, WP_013565210.1, WP_013565769.1, WP_013563307.1, WP_013563558.1, WP_013563535.1, WP_013566334.1, WP_081459153.1, WP_013564783.1, WP_013565580.1, WP_013566141.1, WP_013564017.1, WP_013565762.1, WP_013562892.1, WP_013566203.1, WP_013566405.1, WP_013563291.1, WP_013564931.1, WP_013564318.1, WP_013563533.1, WP_013563009.1, WP_013564975.1, WP_013564558.1, WP_013565738.1

Subsystem: Arginine and proline metabolism